7,8-dihydroneopterin triphosphate biosynthesis in Thalassospira profundimaris

Class: Cofactor biosynthesis. Proteins placed by automatic annotation (unreviewed entries).

Sub-pathway: 7,8-dihydroneopterin triphosphate from GTP
Step 1 of 1: GTP cyclohydrolase I (EC 3.5.4.16). Genes: folE (TH25_23245, A0A367WKD8), folE (TH30_00045, A0A367X5L4)
  GTP + H2O = 7,8-dihydroneopterin 3'-triphosphate + formate + H(+) [RHEA:17473]
